Organism: Kiloniella litopenaei. Proteins placed by automatic annotation (unreviewed entries).

Sub-pathway: chorismate from D-erythrose 4-phosphate and phosphoenolpyruvate
Step 2 of 7: 3-dehydroquinate synthase (EC 4.2.3.4). Genes: aroB (WH95_16840, A0A0M2R6W4)
  7-phospho-2-dehydro-3-deoxy-D-arabino-heptonate = 3-dehydroquinate + phosphate [RHEA:21968]
Step 3 of 7: 3-dehydroquinate dehydratase (EC 4.2.1.10). Genes: aroQ (WH95_03265, A0A0M2RFK1)
  3-dehydroquinate = 3-dehydroshikimate + H2O [RHEA:21096]
Step 4 of 7: shikimate dehydrogenase (NADP(+)) (EC 1.1.1.25). Genes: aroE (WH95_08575, A0A0M2RAV1)
  shikimate + NADP(+) = 3-dehydroshikimate + NADPH + H(+) [RHEA:17737]
Step 5 of 7: shikimate kinase (EC 2.7.1.71). Genes: aroK (WH95_16845, A0A0M2R278)
  shikimate + ATP = 3-phosphoshikimate + ADP + H(+) [RHEA:13121]
Step 6 of 7: 3-phosphoshikimate 1-carboxyvinyltransferase (EC 2.5.1.19). Genes: aroA (WH95_09570, A0A0M2RCP7)
  3-phosphoshikimate + phosphoenolpyruvate = 5-O-(1-carboxyvinyl)-3-phosphoshikimate + phosphate [RHEA:21256]
Step 7 of 7: chorismate synthase (EC 4.2.3.5). Genes: aroC (WH95_03700, A0A0M2R989)
  5-O-(1-carboxyvinyl)-3-phosphoshikimate = chorismate + phosphate [RHEA:21020]

Pathway: chorismate biosynthesis (metabolic intermediate biosynthesis) in Kiloniella litopenaei.
